MapMan bin: Protein modification > phosphorylation > protein serine/threonine phosphatase superfamily > PPM/PP2C Mn/Mg-dependent phosphatase families
Species: Spirodela polyrhiza
Database: MapMan bin assignment (PLAZA 5.0)
Identifier: 18.4.25.2
Parent bin: Protein modification > phosphorylation > protein serine/threonine phosphatase superfamily
Child terms with annotated genes: Protein modification > phosphorylation > protein serine/threonine phosphatase superfamily > PPM/PP2C Mn/Mg-dependent phosphatase families > clade A phosphatase (7); Protein modification > phosphorylation > protein serine/threonine phosphatase superfamily > PPM/PP2C Mn/Mg-dependent phosphatase families > clade J phosphatase (1); Protein modification > phosphorylation > protein serine/threonine phosphatase superfamily > PPM/PP2C Mn/Mg-dependent phosphatase families > clade B phosphatase (3); Protein modification > phosphorylation > protein serine/threonine phosphatase superfamily > PPM/PP2C Mn/Mg-dependent phosphatase families > clade C phosphatase (4); Protein modification > phosphorylation > protein serine/threonine phosphatase superfamily > PPM/PP2C Mn/Mg-dependent phosphatase families > clade D phosphatase (7); Protein modification > phosphorylation > protein serine/threonine phosphatase superfamily > PPM/PP2C Mn/Mg-dependent phosphatase families > clade E phosphatase (5); Protein modification > phosphorylation > protein serine/threonine phosphatase superfamily > PPM/PP2C Mn/Mg-dependent phosphatase families > clade F phosphatase (8); Protein modification > phosphorylation > protein serine/threonine phosphatase superfamily > PPM/PP2C Mn/Mg-dependent phosphatase families > clade G phosphatase (DBP) (4); Protein modification > phosphorylation > protein serine/threonine phosphatase superfamily > PPM/PP2C Mn/Mg-dependent phosphatase families > clade H phosphatase (4); Protein modification > phosphorylation > protein serine/threonine phosphatase superfamily > PPM/PP2C Mn/Mg-dependent phosphatase families > clade I phosphatase (1)

Protein modification > phosphorylation > protein serine/threonine phosphatase superfamily > PPM/PP2C Mn/Mg-dependent phosphatase families > clade A phosphatase (7):
Spipo0G0043700, Spipo14G0009900, Spipo1G0021700, Spipo21G0022300, Spipo23G0012800, Spipo29G0026300, Spipo8G0046200

Protein modification > phosphorylation > protein serine/threonine phosphatase superfamily > PPM/PP2C Mn/Mg-dependent phosphatase families > clade J phosphatase (1):
Spipo2G0017900

Protein modification > phosphorylation > protein serine/threonine phosphatase superfamily > PPM/PP2C Mn/Mg-dependent phosphatase families > clade B phosphatase (3):
- Spipo22G0031600
- Spipo9G0050600
- Spipo23G0037200

Protein modification > phosphorylation > protein serine/threonine phosphatase superfamily > PPM/PP2C Mn/Mg-dependent phosphatase families > clade C phosphatase (4):
- Spipo23G0018100
- Spipo6G0024900
- Spipo5G0062700
- Spipo4G0028400

Protein modification > phosphorylation > protein serine/threonine phosphatase superfamily > PPM/PP2C Mn/Mg-dependent phosphatase families > clade D phosphatase (7):
- Spipo16G0017600
- Spipo17G0034100
- Spipo1G0052800
- Spipo1G0070200
- Spipo23G0029800
- Spipo3G0105600
- Spipo6G0027400

Protein modification > phosphorylation > protein serine/threonine phosphatase superfamily > PPM/PP2C Mn/Mg-dependent phosphatase families > clade E phosphatase (5):
- Spipo10G0029200
- Spipo21G0029100
- Spipo23G0042700
- Spipo6G0049200
- Spipo9G0066600

Protein modification > phosphorylation > protein serine/threonine phosphatase superfamily > PPM/PP2C Mn/Mg-dependent phosphatase families > clade F phosphatase (8):
Spipo8G0046000 Spipo15G0012300 Spipo4G0016800 Spipo20G0024800 Spipo5G0003800 Spipo7G0021000 Spipo26G0016200 Spipo28G0026600

Protein modification > phosphorylation > protein serine/threonine phosphatase superfamily > PPM/PP2C Mn/Mg-dependent phosphatase families > clade G phosphatase (DBP) (4):
- Spipo0G0137700
- Spipo1G0054500
- Spipo21G0010600
- Spipo28G0009400

Protein modification > phosphorylation > protein serine/threonine phosphatase superfamily > PPM/PP2C Mn/Mg-dependent phosphatase families > clade H phosphatase (4):
Spipo0G0128200, Spipo22G0016000, Spipo2G0046700, Spipo3G0027700

Protein modification > phosphorylation > protein serine/threonine phosphatase superfamily > PPM/PP2C Mn/Mg-dependent phosphatase families > clade I phosphatase (1):
Spipo12G0047400
